RNA processing > pre-RNA splicing > spliceosome assembly and disassembly > RNA helicase activities > RNA helicase (Prp16)
Spirodela polyrhiza, MapMan bin assignment (MapMan store resource 545)

Identifier: 16.1.5.1.5
Parent bin: RNA processing > pre-RNA splicing > spliceosome assembly and disassembly > RNA helicase activities

Genes assigned to this bin (1):
- spipo3g0092200
